A KEGG organism pathway
Organism: Ralstonia nicotianae (Prokaryotes > Bacteria > Betaproteobacteria > Ralstonia)
Projected from a reference pathway through KEGG orthologs, so not all of it need apply to this organism.

[Reactions]
  UDP-glucose => UDP-glucuronate. UDP-glucose + H2O + 2 NAD+ <=> UDP-glucuronate + 2 NADH + 2 H+ (R00286, EC 1.1.1.22). Catalysed by UDPglucose 6-dehydrogenase: GO999_11845.
  L-Gulonate <=> L-Gulono-1,4-lactone. L-Gulono-1,4-lactone + H2O <=> L-Gulonate (R02933, EC 3.1.1.17). Catalysed by gluconolactonase: GO999_18150.
  D-Glucuronolactone <=> D-Glucarate. D-Glucuronolactone + NAD+ + 2 H2O <=> D-Glucarate + NADH + H+ (R02957, EC 1.2.1.3). Catalysed by aldehyde dehydrogenase (NAD+): GO999_05170, GO999_09055.
  D-Glucarate <=> 5-Dehydro-4-deoxy-D-glucarate. D-Glucarate <=> 5-Dehydro-4-deoxy-D-glucarate + H2O (R02752, EC 4.2.1.40). Catalysed by glucarate dehydratase: GO999_18175, gudD (GO999_11075).
  5-Dehydro-4-deoxy-D-glucarate <=> 2,5-Dioxopentanoate. 5-Dehydro-4-deoxy-D-glucarate <=> 2,5-Dioxopentanoate + H2O + CO2 (R02279, EC 4.2.1.41). Catalysed by 5-dehydro-4-deoxyglucarate dehydratase: kdgD (GO999_18160).
  2,5-Dioxopentanoate <=> 2-Oxoglutarate. 2,5-Dioxopentanoate + NADP+ + H2O <=> 2-Oxoglutarate + NADPH + H+ (R00264, EC 1.2.1.26, 1.2.1.3). Catalysed by aldehyde dehydrogenase (NAD+): GO999_05170, GO999_09055; 2,5-dioxopentanoate dehydrogenase: GO999_18165.
  D-Glucarate <=> 2-Dehydro-3-deoxy-D-glucarate. D-Glucarate <=> 2-Dehydro-3-deoxy-D-glucarate + H2O (R08056, EC 4.2.1.40). Catalysed by glucarate dehydratase: GO999_18175, gudD.
  D-Galacturonate => D-Galactaro-1,5-lactone. D-Galacturonate + NAD+ <=> D-Galactaro-1,5-lactone + NADH + H+ (R10841, EC 1.1.1.203). Catalysed by uronate dehydrogenase: GO999_18185.
  L-Arabinono-1,4-lactone <=> L-Arabinonate. L-Arabinono-1,4-lactone + H2O <=> L-Arabinonate (R02526, EC 3.1.1.15). Catalysed by L-arabinonolactonase: GO999_03175.
  D-Galactarate <=> 5-Dehydro-4-deoxy-D-glucarate. D-Galactarate <=> 5-Dehydro-4-deoxy-D-glucarate + H2O (R05608, EC 4.2.1.42). Catalysed by galactarate dehydratase: garD (GO999_18180).

The pathway described above: Ascorbate and aldarate metabolism - Ralstonia nicotianae
KEGG pathway rnc00053
Class: Metabolism > Carbohydrate metabolism
